Viral life cycle - HIV-1 - Boleophthalmus pectinirostris (great blue-spotted mudskipper)
KEGG pathway bpec03250
Organism: Boleophthalmus pectinirostris (great blue-spotted mudskipper) (Eukaryotes > Animals > Fishes > other Teleostei)
The steps and any description are KEGG's general ones. This genome's genes are matched to them by orthology.
Class: Genetic Information Processing > Information processing in viruses

Interactions and regulation (reference wiring, genes placed by orthology)
- hgs binds tsg101a.
- ppiab/110161395 [PPIA] binds tnpo3.
- tnpo3 binds cpsf6/110173058 [CPSF6_7].
- cpsf6/110173058 [CPSF6_7] binds tnpo3.
- tnpo3 binds ppiab/110161395 [PPIA].
- ran/110163563 [RAN] binds xpo1b/xpo1a.
- aff4 binds cdk9, ell2 group (ell2, ell, 110163880 [ELL], 110169694 [ELL], 110175279 [ELL]) and mllt1a/mllt3.
- cdk9 phosphorylates nelfa/nelfcd and supt4h1/supt5h.

Genes
- furinb (110165934): furin [K01349; EC 3.4.21.75]
- furina (110175436): furin-1-like [K01349; EC 3.4.21.75]
- cdk9 (110161743): cyclin-dependent kinase 9 [K02211; EC 2.7.11.22, 2.7.11.23]
- 110161395: peptidyl-prolyl cis-trans isomerase-like [K03767; EC 5.2.1.8]
- ppiab (110166673): peptidyl-prolyl cis-trans isomerase A [K03767; EC 5.2.1.8]
- si:cabz01093077.1 (110171537): C-C chemokine receptor type 5-like isoform X1 [K04180]
- cxcr4 (110156151): C-X-C chemokine receptor type 4 [K04189]
- 110173492: C-X-C chemokine receptor type 4-like [K04189]
- ep300a (110159740): histone acetyltransferase p300 [K04498; EC 2.3.1.48]
- 110162399: LOW QUALITY PROTEIN: histone acetyltransferase p300-like [K04498; EC 2.3.1.48]
- crebbpa (110166254): CREB-binding protein-like isoform X1 [K04498; EC 2.3.1.48]
- 110169211: LOW QUALITY PROTEIN: CREB-binding protein-like [K04498; EC 2.3.1.48]
- kat2a (110161530): histone acetyltransferase KAT2A [K06062; EC 2.3.1.48]
- kat2b (110167419): histone acetyltransferase KAT2B [K06062; EC 2.3.1.48]
- ran (110162728): GTP-binding nuclear protein Ran [K07936]
- 110163563: GTP-binding nuclear protein Ran-like [K07936]
- pin1 (110153517): peptidyl-prolyl cis-trans isomerase NIMA-interacting 1 [K09578; EC 5.2.1.8]
- 110154995: LOW QUALITY PROTEIN: electromotor neuron-associated protein 1-like [K10429]
- map1b (110157571): microtubule-associated protein 1B [K10429]
- 110162794: microtubule-associated protein 1S-like [K10429]
- 110169169: microtubule-associated protein 1B-like [K10429]
- map1aa (110171050): microtubule-associated protein 1A-like [K10429]
- smarcb1b (110161667): SWI/SNF-related matrix-associated actin-dependent regulator of chromatin subfamily B member 1-like [K11648]
- 110172390: SWI/SNF-related matrix-associated actin-dependent regulator of chromatin subfamily B member 1 [K11648]
- ranbp2 (110156144): ranBP2-like and GRIP domain-containing protein 3 isoform X1 [K12172; EC 2.3.2.-]
- hgs (110166460): hepatocyte growth factor-regulated tyrosine kinase substrate isoform X1 [K12182]
- tsg101a (110169632): ESCRT-I complex subunit TSG101 [K12183]
- 110165877: charged multivesicular body protein 4A/B [K12194]
- chmp4ba (110174709): charged multivesicular body protein 4A/B [K12194]
- chmp6b (110154235): charged multivesicular body protein 6-like [K12195]
- 110154736: vacuolar protein-sorting-associated protein 4 [K12196]
- vps4b (110157420): vacuolar protein-sorting-associated protein 4 [K12196]
- vps4a (110169201): vacuolar protein-sorting-associated protein 4 [K12196]
- pdcd6ip (110167248): programmed cell death 6-interacting protein [K12200]
- xpo1b (110154529): exportin-1 [K14290]
- xpo1a (110174557): exportin-1-like [K14290]
- nup153 (110167176): nuclear pore complex protein Nup153 [K14296]
- cpsf6 (110156005): cleavage and polyadenylation specificity factor subunit 6/7 [K14398]
- 110173058: cleavage and polyadenylation specificity factor subunit 6/7 [K14398]
- supt4h1 (110165143): transcription elongation factor SPT4 [K15171]
- supt5h (110169405): transcription elongation factor SPT5 [K15172]
- nelfa (110172000): negative elongation factor A [K15179]
- nelfcd (110171301): negative elongation factor C/D [K15181]
- 110163880: RNA polymerase II elongation factor ELL-like [K15183]
- ell2 (110166709): RNA polymerase II elongation factor ELL2-like [K15183]
- 110169694: RNA polymerase II elongation factor ELL-like [K15183]
- ell (110174009): RNA polymerase II elongation factor ELL [K15183]
- 110175279: RNA polymerase II elongation factor ELL2-like [K15183]
- aff4 (110160398): AF4/FMR2 family member 4 [K15185]
- mllt1a (110167982): protein ENL [K15187]
- mllt3 (110170712): protein AF-9 isoform X1 [K15187]
- tnpo3 (110161620): transportin-3 [K15436]
- 110164625: protein bicaudal D homolog 2-like [K18739]
- zgc:162200 (110164667): protein bicaudal D homolog 2-like isoform X1 [K18739]
- bicd2b (110168564): protein bicaudal D homolog 2-like [K18739]
- bicd1a (110169718): protein bicaudal D homolog 1 [K18739]
- samhd1a (110164779): deoxynucleoside triphosphate triphosphohydrolase SAMHD1 [K22544; EC 3.1.5.-]
- 110173637: deoxynucleoside triphosphate triphosphohydrolase SAMHD1 [K22544; EC 3.1.5.-]
- psip1a (110165403): PC4 and SFRS1-interacting protein [K25057]
- serinc5 (110156671): serine incorporator 5 [K25655]
- serinc3 (110170245): serine incorporator 3 [K25661]
- fez1 (110156449): fasciculation and elongation protein zeta-1 [K25663]
- mdfic (110155862): MyoD family inhibitor domain-containing protein [K27688]
